Organism: Brassica rapa
Source: MapMan bin assignment (PLAZA 5.0)

Ammonium transporter (7):
BraA03t14897Z, BraA01t03221Z, BraA03t13494Z, BraA01t00868Z, BraA07t28591Z, BraA05t20560Z, BraA09t35758Z

Ammonium transporter (2):
BraA04t18397Z, BraA05t19748Z

MapMan bin: Solute transport > channels > AMT family
Identifier: 24.3.4
Parent bin: Solute transport > channels
Child terms with annotated genes: Solute transport > channels > AMT family > ammonium transporter (AMT1) (7); Solute transport > channels > AMT family > ammonium transporter (AMT2/3) (2)
